pyrimidine ribonucleosides salvage II in Minicystis rosea
Subsystem of Minicystis-rosea (paromita98/RECONSTRUCTION-OF-GENOME-SCALE-METABOLIC-MODEL), a genome-scale metabolic model of Minicystis rosea. It holds 5 reactions and 6 genes.

reaction | equation | compartment | EC | gene rule | PMID
Cytidine aminohydrolase | H+ + H2O + Cytidine -> NH3 + Uridine | cytosol | 3.5.4.5, 3.5.4.14 | - | -
Uridine ribohydrolase | H2O + Uridine <-> Uracil + D-Ribose | cytosol | 3.2.2.3 | NZ_CP016211_1_10354344_10352638 or NZ_CP016211_1_10490179_10488458 or NZ_CP016211_1_12186073_12187845 or NZ_CP016211_1_12264255_12265820 or NZ_CP016211_1_456487_455006 or NZ_CP016211_1_9712462_9710978 | -
Uridine ribohydrolase | H2O + Uridine <-> Uracil + beta-D-Ribofuranose | cytosol | 3.2.2.3 | NZ_CP016211_1_10354344_10352638 or NZ_CP016211_1_10490179_10488458 or NZ_CP016211_1_12186073_12187845 or NZ_CP016211_1_12264255_12265820 or NZ_CP016211_1_456487_455006 or NZ_CP016211_1_9712462_9710978 | -
Deoxycytidine aminohydrolase | H+ + H2O + Deoxycytidine -> NH3 + Deoxyuridine | cytosol | 3.5.4.5, 3.5.4.14 | - | -
5'-deoxy-5-fluorocytidine aminohydrolase | H+ + H2O + 5'-Deoxy-5-fluorocytidine -> NH3 + Doxifluridine | cytosol | 3.5.4.5, 3.5.4.14 | - | -

Genes: NZ_CP016211_1_10354344_10352638, NZ_CP016211_1_10490179_10488458, NZ_CP016211_1_12186073_12187845, NZ_CP016211_1_12264255_12265820, NZ_CP016211_1_456487_455006, NZ_CP016211_1_9712462_9710978